A KEGG organism pathway
Organism: Colwellia psychrerythraea (Prokaryotes > Bacteria > other Gammaproteobacteria > Colwellia)
The steps and any description are KEGG's general ones. This genome's genes are matched to them by orthology.

[Reactions]
* L-Selenocysteine => L-Alanine + Hydrogen selenide. L-Selenocysteine + Reduced acceptor <=> Hydrogen selenide + L-Alanine + Acceptor (R03599, EC 4.4.1.16). Catalysed by cysteine desulfurase / selenocysteine lyase: CPS_2211.
* Hydrogen selenide => Selenophosphoric acid. ATP + Hydrogen selenide + H2O <=> AMP + Selenophosphoric acid + Orthophosphate (R03595, EC 2.7.9.3). Catalysed by selenide, water dikinase: selD (CPS_0768).
* Selenate => Adenylyl selenate. ATP + Selenate <=> Diphosphate + Adenylyl selenate (R04929, EC 2.7.7.4). Catalysed by sulfate adenylyltransferase subunit 1: cysN (CPS_2143); sulfate adenylyltransferase subunit 2: cysD (CPS_2142).
* L-Selenocysteine => L-Selenocystathionine. O-Phosphorylhomoserine + L-Selenocysteine <=> L-Selenocystathionine + Orthophosphate (R04944, EC 2.5.1.48). Catalysed by cystathionine gamma-synthase: metB (CPS_0455).
* L-Selenocystathionine => Selenohomocysteine. L-Selenocystathionine + H2O <=> Selenohomocysteine + Ammonia + Pyruvate (R04941, EC 4.4.1.13). Catalysed by cysteine-S-conjugate beta-lyase: metC (CPS_2274).
* Selenohomocysteine => L-Selenomethionine. Selenohomocysteine + 5-Methyltetrahydropteroyltri-L-glutamate <=> L-Selenomethionine + Tetrahydropteroyltri-L-glutamate (R09365, EC 2.1.1.13, 2.1.1.14). Catalysed by 5-methyltetrahydrofolate--homocysteine methyltransferase: metH (CPS_1101); 5-methyltetrahydropteroyltriglutamate--homocysteine methyltransferase: metE (CPS_1151).
* L-Selenomethionine => Methaneselenol. L-Selenomethionine + H2O <=> Methaneselenol + Ammonia + 2-Oxobutanoate (R04770, EC 4.4.1.11). Catalysed by methionine-gamma-lyase: megL (CPS_1705).
* L-Selenomethionine => Selenomethionyl-tRNA(Met). ATP + L-Selenomethionine + tRNA(Met) <=> AMP + Diphosphate + Selenomethionyl-tRNA(Met) (R04773, EC 6.1.1.10). Catalysed by methionyl-tRNA synthetase: metG (CPS_2839).
* L-Selenocysteine => L-Selenocystathionine. O-Succinyl-L-homoserine + L-Selenocysteine <=> L-Selenocystathionine + Succinate (R04946, EC 2.5.1.48). Catalysed by cystathionine gamma-synthase: metB.
* Selenite => Hydrogen selenide. Hydrogen selenide + 3 NADP+ + 3 H2O <=> Selenite + 3 NADPH + 5 H+ (R03596, EC 1.8.1.9). Catalysed by thioredoxin reductase (NADPH): CPS_1923, trxB (CPS_2762).
* Methylselenic acid => Methaneselenol. 2 NADPH + 2 H+ + Methylselenic acid <=> 2 NADP+ + 2 H2O + Methaneselenol (R09372, EC 1.8.1.9). Catalysed by thioredoxin reductase (NADPH): CPS_1923, trxB.

Name of this pathway: Selenocompound metabolism - Colwellia psychrerythraea
KEGG pathway cps00450
Class: Metabolism > Metabolism of other amino acids
